Clusters of the STRING functional association network
Organism: Streptomyces platensis

Mixed, incl. HSP20-like chaperone, and Coenzyme Q-binding protein COQ10, START domain: OSY39554.1, OSY39556.1, arsA_2, OSY39558.1, OSY39559.1
Mixed, incl. Phospholipase activity, and Methyltransferase: OSY45004.1, OSY45007.1, OSY45009.1, OSY42669.1, OSY42671.1
Mixed, incl. Glycosaminoglycan binding, and Enoyl-(Acyl carrier protein) reductase: OSY37361.1, OSY37362.1, kstR2_11, clgR_2, OSY37365.1, OSY37366.1
Enoyl-CoA hydratase, C-terminal, and Thiolase, acyl-enzyme intermediate active site: echA8_5, paaG_1, fadB2_2, fadB_1, paaJ_3, paaG_3
Mostly uncharacterized, incl. PmbA/TldA metallopeptidase domain 1, and Activator of Hsp90 ATPase homologue 1-like, C-terminal: OSY45325.1, OSY45326.1, OSY45328.1, OSY45003.1, OSY43031.1, OSY43032.1, OSY43033.1, OSY43034.1, OSY43040.1, OSY43041.1, OSY42667.1, OSY42668.1, OSY41596.1, OSY41597.1, gph_3, OSY39750.1, OSY39755.1, OSY38992.1, OSY38993.1
Mixed, incl. PmbA/TldA metallopeptidase domain 1, and Activator of Hsp90 ATPase homologue 1-like, C-terminal: OSY45325.1, OSY45326.1, OSY45328.1, OSY43031.1, OSY43032.1, OSY43033.1, OSY43034.1, OSY43040.1, OSY43041.1, OSY42667.1, OSY42668.1, OSY39750.1, OSY39755.1
Mixed, incl. PmbA/TldA metallopeptidase domain 1, and Activator of Hsp90 ATPase homologue 1-like, C-terminal: OSY45325.1, OSY45326.1, OSY45328.1, OSY42667.1, OSY42668.1, OSY39750.1, OSY39755.1
Mixed, incl. Helicase conserved C-terminal domain, and Major facilitator superfamily: OSY43031.1, OSY43032.1, OSY43033.1, OSY43034.1, OSY43040.1, OSY43041.1
Mostly uncharacterized, incl. Haloacid dehalogenase-like hydrolase: OSY45003.1, OSY41596.1, OSY41597.1, gph_3, OSY38992.1, OSY38993.1
Mostly uncharacterized, incl. Carbon fixation pathways in prokaryotes, and Sodium ion transmembrane transporter activity: OSY47463.1, OSY47141.1, OSY47142.1, nhaA, OSY45757.1, OSY45758.1, OSY38766.1, OSY38787.1, OSY37785.1, OSY37787.1, sigE_4, OSY37791.1, OSY37793.1, OSY34933.1
Mixed, incl. Carbon fixation pathways in prokaryotes, and Protein-exporting ATPase activity: OSY47463.1, OSY45757.1, OSY45758.1, OSY38787.1, OSY34933.1
Mixed, incl. Cation efflux protein, cytoplasmic domain superfamily, and RNA polymerase sigma-E factor, actinobacteria: OSY38766.1, OSY37785.1, OSY37787.1, sigE_4, OSY37791.1, OSY37793.1
Mixed, incl. Inositol phosphate phosphatase activity, and Intramolecular lyase activity: suhB_2, OSY46681.1, ino1, OSY46683.1, OSY46684.1, suhB_4
Mostly uncharacterized, incl. Peptidoglycan binding, and Tetracyclin repressor-like MT0489/Rv0472c, C-terminal domain: OSY45329.1, OSY45330.1, ttgW, OSY45332.1, acoC_2, OSY45334.1, mshA_2, OSY45336.1, OSY45337.1, tal_1, OSY45339.1
Mixed, incl. Peptidoglycan binding, and Biosynthesis of enediyne antibiotics: OSY45332.1, acoC_2, OSY45334.1, mshA_2, OSY45337.1, tal_1
Mostly uncharacterized, incl. DNA breaking-rejoining enzyme, catalytic core, and DNA methylation on cytosine: OSY48089.1, OSY48090.1, OSY47174.1, OSY47175.1, OSY47176.1, OSY47177.1, OSY47178.1, OSY47179.1, OSY47180.1, OSY47181.1, OSY47182.1, aplIM, vsr_1, OSY47186.1, OSY47187.1, OSY47188.1, OSY47189.1, rcnA, OSY47092.1, OSY46616.1, OSY46617.1, OSY45841.1, OSY45842.1, xerD_1, kpsU, folQ, OSY45849.1, pspB_1, OSY45851.1, rebM_6, OSY45853.1, OSY45854.1, novN_1, cbbZC, devR_3, OSY45861.1, wapA_1, OSY44274.1, OSY44275.1, OSY44276.1, OSY43822.1, yicO, OSY43824.1, efpA_4, mshA_3, pkn1_2, OSY43831.1, OSY41938.1, OSY41939.1, OSY34601.1, OSY34602.1
Mostly uncharacterized, incl. DNA methylation on cytosine, and Quinoprotein alcohol dehydrogenase-like superfamily: OSY47174.1, OSY47175.1, OSY47176.1, OSY47177.1, OSY47178.1, OSY47179.1, OSY47180.1, OSY47181.1, OSY47182.1, aplIM, vsr_1, OSY47186.1, OSY47187.1, OSY47188.1, OSY47189.1, rcnA, OSY47092.1, OSY46616.1, OSY46617.1, OSY43822.1, yicO, OSY43824.1, efpA_4, mshA_3, pkn1_2, OSY43831.1, OSY41938.1, OSY41939.1, OSY34601.1, OSY34602.1
Mostly uncharacterized, incl. Quinoprotein alcohol dehydrogenase-like superfamily, and Phage integrase family: OSY47174.1, OSY47175.1, OSY47176.1, OSY47177.1, OSY47178.1, OSY47179.1, OSY47180.1, OSY47181.1, rcnA, OSY47092.1, OSY46616.1, OSY46617.1, OSY43822.1, yicO, OSY43824.1, efpA_4, mshA_3, pkn1_2, OSY43831.1, OSY34601.1, OSY34602.1
Mixed, incl. MrfA-like Zn-binding domain, and Helicase/UvrB, N-terminal: OSY47174.1, OSY47175.1, OSY47176.1, OSY47177.1, OSY47178.1, OSY47179.1, OSY47180.1, OSY47181.1, OSY46616.1, OSY46617.1
Mixed, incl. Steroid degradation, and Transcription regulators MarR/SlyA-like: OSY47179.1, OSY47180.1, OSY47181.1, OSY46616.1, OSY46617.1
Mixed, incl. MrfA-like Zn-binding domain, and Helicase/UvrB, N-terminal: OSY47174.1, OSY47175.1, OSY47176.1, OSY47177.1, OSY47178.1
Acyl-CoA dehydrogenase, C-terminal domain: mmgC_8, bbsG_2, acdA_7, acrC, OSY35582.1, acdA_10
Mixed, incl. WD40-repeat-containing domain superfamily, and dUMP metabolic process: OSY43822.1, yicO, OSY43824.1, efpA_4, mshA_3, pkn1_2, OSY43831.1
Mixed, incl. DNA methylation on cytosine, and DNA mismatch endonuclease VSR: OSY47182.1, aplIM, vsr_1, OSY47186.1, OSY47187.1, OSY47188.1, OSY47189.1
Mixed, incl. Homoserine kinase activity, and Transposition: OSY48089.1, OSY48090.1, OSY45841.1, OSY45842.1, xerD_1, kpsU, folQ, OSY45849.1, pspB_1, OSY45851.1, rebM_6, OSY45853.1, OSY45854.1, novN_1, cbbZC, devR_3, OSY45861.1, wapA_1, OSY44274.1, OSY44275.1, OSY44276.1
Mixed, incl. Homoserine kinase activity, and Carbamoyltransferase: kpsU, folQ, OSY45849.1, pspB_1, OSY45851.1, rebM_6, OSY45853.1, OSY45854.1, novN_1, cbbZC, devR_3
Homoserine kinase activity, and ubiE/COQ5 methyltransferase family: OSY45849.1, pspB_1, OSY45851.1, rebM_6, OSY45853.1
Mixed, incl. DNA breaking-rejoining enzyme, catalytic core, and YD repeat: OSY45841.1, OSY45842.1, xerD_1, wapA_1, OSY44274.1, OSY44275.1, OSY44276.1
Mixed, incl. Siderophore metabolic process, and Response to virus: OSY48493.1, OSY48494.1, OSY47492.1, yabJ_1, OSY46640.1, speG, OSY46643.1, OSY46644.1, OSY46403.1, OSY46404.1, OSY46405.1, iucA_1, btrK, iucC_1, iucB_1, iucD_1, ddc_1, OSY46092.1, OSY46024.1, OSY46025.1, OSY45652.1, OSY45654.1, iucD_2, ddc_2, dat_1, iucA_2, iucB_2, iucC_2, cypM_3, OSY43878.1, OSY42600.1, cse1, OSY41953.1, casC, casD, cse3, cas3, OSY41958.1, OSY41959.1, OSY41889.1, OSY41890.1, mlr_3, OSY41892.1, OSY41893.1, OSY41593.1, ydaF_5, OSY39945.1, OSY38573.1, OSY37233.1, OSY37234.1
Mixed, incl. Siderophore metabolic process, and Acetyltransferase (GNAT) family: OSY48493.1, OSY48494.1, OSY46640.1, speG, OSY46643.1, OSY46644.1, OSY46403.1, OSY46404.1, OSY46405.1, iucA_1, btrK, iucC_1, iucB_1, iucD_1, ddc_1, OSY46092.1, OSY46024.1, OSY46025.1, iucD_2, ddc_2, dat_1, iucA_2, iucB_2, iucC_2, OSY42600.1, OSY41593.1, ydaF_5, OSY38573.1, OSY37233.1, OSY37234.1
Mixed, incl. Siderophore metabolic process, and L-lysine 6-monooxygenase/L-ornithine 5-monooxygenase: OSY48493.1, OSY48494.1, OSY46403.1, OSY46404.1, OSY46405.1, iucA_1, btrK, iucC_1, iucB_1, iucD_1, ddc_1, OSY46092.1, OSY46024.1, OSY46025.1, iucD_2, ddc_2, dat_1, iucA_2, iucB_2, iucC_2, OSY42600.1, OSY38573.1, OSY37233.1, OSY37234.1
Mixed, incl. Siderophore metabolic process, and L-lysine 6-monooxygenase/L-ornithine 5-monooxygenase: OSY46403.1, OSY46404.1, OSY46405.1, iucA_1, btrK, iucC_1, iucB_1, iucD_1, ddc_1, OSY46092.1, iucD_2, ddc_2, dat_1, iucA_2, iucB_2, iucC_2
Siderophore metabolic process, and L-lysine 6-monooxygenase/L-ornithine 5-monooxygenase: iucC_1, iucB_1, iucD_1, ddc_1, OSY46092.1, iucD_2, ddc_2, dat_1, iucA_2, iucB_2, iucC_2
Mixed, incl. IucA / IucC family, and 2,4-diaminobutyrate 4-transaminase: iucD_2, ddc_2, dat_1, iucA_2, iucB_2, iucC_2
IucA / IucC family, and ATP-grasp domain: OSY46403.1, OSY46404.1, OSY46405.1, iucA_1, btrK
Mixed, incl. Response to virus, and Aminotransferase class IV: cypM_3, OSY43878.1, cse1, OSY41953.1, casC, casD, cse3, cas3, OSY41889.1, OSY41890.1, mlr_3, OSY41892.1, OSY41893.1, OSY39945.1
Response to virus: cse1, OSY41953.1, casC, casD, cse3, cas3
Mixed, incl. Acid-thiol ligase activity, and FAD dependent oxidoreductase: OSY41889.1, OSY41890.1, mlr_3, OSY41892.1, OSY41893.1
Mostly uncharacterized, incl. Tetratricopeptide-like helical domain superfamily, and Transglycosylase SLT domain 1: OSY48151.1, OSY48436.1, OSY47549.1, smc_1, OSY47705.1, embR_3, OSY46686.1, OSY46614.1, OSY46628.1, OSY46370.1, OSY46510.1, afsR_3, OSY46179.1, OSY45921.1, OSY45755.1, OSY45756.1, OSY45803.1, afsR_4, OSY45576.1, OSY45226.1, OSY45092.1, OSY44647.1, OSY44666.1, OSY44580.1, OSY44581.1, spk1_1, OSY44334.1, OSY44335.1, OSY43869.1, OSY43384.1, OSY43410.1, surA, moaR1, OSY41125.1, OSY40647.1, OSY40510.1, OSY40287.1, OSY40288.1, OSY40011.1, OSY39741.1, OSY38806.1, OSY38807.1, OSY38641.1, OSY38030.1, ykfC, OSY37381.1, OSY37382.1, OSY37383.1, OSY37384.1, OSY37385.1, OSY37386.1, OSY37144.1, OSY36326.1, OSY36065.1, ndx1_3, OSY35316.1, OSY35259.1, OSY35208.1, OSY34756.1
Mostly uncharacterized, incl. Tetratricopeptide-like helical domain superfamily, and Fusaric acid resistance protein-like: OSY48151.1, OSY48436.1, OSY47549.1, smc_1, OSY47705.1, embR_3, OSY46686.1, OSY46614.1, OSY46628.1, OSY46370.1, OSY46510.1, afsR_3, OSY46179.1, OSY45921.1, OSY45803.1, afsR_4, OSY45576.1, OSY45226.1, OSY45092.1, OSY44647.1, OSY44666.1, spk1_1, OSY44334.1, OSY44335.1, OSY43869.1, OSY43384.1, OSY43410.1, surA, moaR1, OSY41125.1, OSY40647.1, OSY40510.1, OSY40011.1, OSY39741.1, OSY38806.1, OSY38807.1, OSY38641.1, OSY38030.1, OSY37144.1, OSY36326.1, OSY36065.1, ndx1_3, OSY35316.1, OSY35259.1, OSY34756.1
